Organism: Hordeum vulgare
Source: MapMan bin assignment (PLAZA 5.0)

Genes assigned to this bin (3):
- Horvu_MOREX_5H01G357200
- Horvu_MOREX_6H01G513600
- Horvu_MOREX_7H01G183700

MapMan bin: Protein homeostasis > protein quality control > Hsp60 chaperone system > Hsp60-co-chaperone (Hsp20)
Identifier: 19.1.7.2
Parent bin: Protein homeostasis > protein quality control > Hsp60 chaperone system
